A KEGG organism pathway
Organism: Symmachiella dynata (Prokaryotes > Bacteria > Planctomycetota > Symmachiella)
Genes are placed on KEGG's reference pathway by orthology. The organism may not use every step.

## Reaction sequence 1
(1) Acetyl-[acyl-carrier protein] + Malonyl-[acyl-carrier protein] => Acetoacetyl-[acp]. Acetyl-[acyl-carrier protein] + Malonyl-[acyl-carrier protein] <=> Acetoacetyl-[acp] + CO2 + Acyl-carrier protein (R04355, EC 2.3.1.179). Catalysed by 3-oxoacyl-[acyl-carrier-protein] synthase II: fabF_1 (Mal52_07630), fabF_2 (Mal52_26550), fabF_3 (Mal52_26590), fabF_4 (Mal52_29710), fabF_5 (Mal52_53200), fabF_6 (Mal52_53210), fabF_7 (Mal52_56320).
(2) Acetoacetyl-[acp] <=> (3R)-3-Hydroxybutanoyl-[acyl-carrier protein]. (3R)-3-Hydroxybutanoyl-[acyl-carrier protein] + NADP+ <=> Acetoacetyl-[acp] + NADPH + H+ (R04533, EC 1.1.1.100). Catalysed by 3-oxoacyl-[acyl-carrier protein] reductase: fabG_2 (Mal52_01450), fabG_3 (Mal52_01810), fabG_4 (Mal52_06050), ycdF_3 (Mal52_24770), fabG_6 (Mal52_32320), fabG_11 (Mal52_56290).
(3) (3R)-3-Hydroxybutanoyl-[acyl-carrier protein] <=> But-2-enoyl-[acyl-carrier protein]. (3R)-3-Hydroxybutanoyl-[acyl-carrier protein] <=> But-2-enoyl-[acyl-carrier protein] + H2O (R04428, EC 4.2.1.59). Catalysed by 3-hydroxyacyl-[acyl-carrier-protein] dehydratase: fabZ_1 (Mal52_34010), fabZ_2 (Mal52_48710), fabZ_3 (Mal52_56280), fabZ_4 (Mal52_56310).
(4) But-2-enoyl-[acyl-carrier protein] <=> Butyryl-[acp]. Butyryl-[acp] + NAD+ <=> But-2-enoyl-[acyl-carrier protein] + NADH + H+ (R04429, EC 1.3.1.9). Catalysed by enoyl-[acyl-carrier protein] reductase I: fabI_1 (Mal52_06410), fabI_2 (Mal52_27330). Alternatively: Butyryl-[acp] + NADP+ <=> But-2-enoyl-[acyl-carrier protein] + NADPH + H+ (R04430, EC 1.3.1.10). Catalysed by enoyl-[acyl-carrier protein] reductase I: fabI_1, fabI_2.
(5) Butyryl-[acp] + Malonyl-[acyl-carrier protein] => 3-Oxohexanoyl-[acp]. Butyryl-[acp] + Malonyl-[acyl-carrier protein] <=> 3-Oxohexanoyl-[acp] + CO2 + Acyl-carrier protein (R04952, EC 2.3.1.179). Catalysed by 3-oxoacyl-[acyl-carrier-protein] synthase II: fabF_1, fabF_2, fabF_3, fabF_4, fabF_5, fabF_6, fabF_7.
(6) 3-Oxohexanoyl-[acp] <=> (3R)-3-Hydroxyhexanoyl-[acyl-carrier protein]. (3R)-3-Hydroxyhexanoyl-[acyl-carrier protein] + NADP+ <=> 3-Oxohexanoyl-[acp] + NADPH + H+ (R04953, EC 1.1.1.100). Catalysed by 3-oxoacyl-[acyl-carrier protein] reductase: fabG_2, fabG_3, fabG_4, ycdF_3, fabG_6, fabG_11.
(7) (3R)-3-Hydroxyhexanoyl-[acyl-carrier protein] <=> trans-Hex-2-enoyl-[acp]. (3R)-3-Hydroxyhexanoyl-[acyl-carrier protein] <=> trans-Hex-2-enoyl-[acp] + H2O (R04954, EC 4.2.1.59). Catalysed by 3-hydroxyacyl-[acyl-carrier-protein] dehydratase: fabZ_1, fabZ_2, fabZ_3, fabZ_4.
(8) trans-Hex-2-enoyl-[acp] <=> Hexanoyl-[acp]. Hexanoyl-[acp] + NAD+ <=> trans-Hex-2-enoyl-[acp] + NADH + H+ (R04955, EC 1.3.1.9). Catalysed by enoyl-[acyl-carrier protein] reductase I: fabI_1, fabI_2. Alternatively: Hexanoyl-[acp] + NADP+ <=> trans-Hex-2-enoyl-[acp] + NADPH + H+ (R04956, EC 1.3.1.10). Catalysed by enoyl-[acyl-carrier protein] reductase I: fabI_1, fabI_2.
(9) Hexanoyl-[acp] + Malonyl-[acyl-carrier protein] => 3-Oxooctanoyl-[acp]. Hexanoyl-[acp] + Malonyl-[acyl-carrier protein] <=> 3-Oxooctanoyl-[acp] + CO2 + Acyl-carrier protein (R04957, EC 2.3.1.179). Catalysed by 3-oxoacyl-[acyl-carrier-protein] synthase II: fabF_1, fabF_2, fabF_3, fabF_4, fabF_5, fabF_6, fabF_7.
(10) 3-Oxooctanoyl-[acp] <=> (3R)-3-Hydroxyoctanoyl-[acyl-carrier protein]. (3R)-3-Hydroxyoctanoyl-[acyl-carrier protein] + NADP+ <=> 3-Oxooctanoyl-[acp] + NADPH + H+ (R04536, EC 1.1.1.100). Catalysed by 3-oxoacyl-[acyl-carrier protein] reductase: fabG_2, fabG_3, fabG_4, ycdF_3, fabG_6, fabG_11.
(11) (3R)-3-Hydroxyoctanoyl-[acyl-carrier protein] <=> trans-Oct-2-enoyl-[acp]. (3R)-3-Hydroxyoctanoyl-[acyl-carrier protein] <=> trans-Oct-2-enoyl-[acp] + H2O (R04537, EC 4.2.1.59). Catalysed by 3-hydroxyacyl-[acyl-carrier-protein] dehydratase: fabZ_1, fabZ_2, fabZ_3, fabZ_4.
(12) trans-Oct-2-enoyl-[acp] <=> Octanoyl-[acp]. Octanoyl-[acp] + NAD+ <=> trans-Oct-2-enoyl-[acp] + NADH + H+ (R04958, EC 1.3.1.9). Catalysed by enoyl-[acyl-carrier protein] reductase I: fabI_1, fabI_2. Alternatively: Octanoyl-[acp] + NADP+ <=> trans-Oct-2-enoyl-[acp] + NADPH + H+ (R04959, EC 1.3.1.10). Catalysed by enoyl-[acyl-carrier protein] reductase I: fabI_1, fabI_2.
(13) Octanoyl-[acp] + Malonyl-[acyl-carrier protein] => 3-Oxodecanoyl-[acp]. Octanoyl-[acp] + Malonyl-[acyl-carrier protein] <=> 3-Oxodecanoyl-[acp] + CO2 + Acyl-carrier protein (R04960, EC 2.3.1.179). Catalysed by 3-oxoacyl-[acyl-carrier-protein] synthase II: fabF_1, fabF_2, fabF_3, fabF_4, fabF_5, fabF_6, fabF_7.
(14) 3-Oxodecanoyl-[acp] <=> (3R)-3-Hydroxydecanoyl-[acyl-carrier protein]. (3R)-3-Hydroxydecanoyl-[acyl-carrier protein] + NADP+ <=> 3-Oxodecanoyl-[acp] + NADPH (R04534, EC 1.1.1.100). Catalysed by 3-oxoacyl-[acyl-carrier protein] reductase: fabG_2, fabG_3, fabG_4, ycdF_3, fabG_6, fabG_11.
(15) (3R)-3-Hydroxydecanoyl-[acyl-carrier protein] <=> trans-Dec-2-enoyl-[acp]. (3R)-3-Hydroxydecanoyl-[acyl-carrier protein] <=> trans-Dec-2-enoyl-[acp] + H2O (R04535, EC 4.2.1.59). Catalysed by 3-hydroxyacyl-[acyl-carrier-protein] dehydratase: fabZ_1, fabZ_2, fabZ_3, fabZ_4.
(16) trans-Dec-2-enoyl-[acp] <=> Decanoyl-[acp]. Decanoyl-[acp] + NAD+ <=> trans-Dec-2-enoyl-[acp] + NADH + H+ (R04961, EC 1.3.1.9). Catalysed by enoyl-[acyl-carrier protein] reductase I: fabI_1, fabI_2. Alternatively: Decanoyl-[acp] + NADP+ <=> trans-Dec-2-enoyl-[acp] + NADPH + H+ (R04962, EC 1.3.1.10). Catalysed by enoyl-[acyl-carrier protein] reductase I: fabI_1, fabI_2.
(17) Decanoyl-[acp] + Malonyl-[acyl-carrier protein] => 3-Oxododecanoyl-[acp]. Decanoyl-[acp] + Malonyl-[acyl-carrier protein] <=> 3-Oxododecanoyl-[acp] + CO2 + Acyl-carrier protein (R04963, EC 2.3.1.179). Catalysed by 3-oxoacyl-[acyl-carrier-protein] synthase II: fabF_1, fabF_2, fabF_3, fabF_4, fabF_5, fabF_6, fabF_7.
(18) 3-Oxododecanoyl-[acp] <=> (3R)-3-Hydroxydodecanoyl-[acyl-carrier protein]. (3R)-3-Hydroxydodecanoyl-[acyl-carrier protein] + NADP+ <=> 3-Oxododecanoyl-[acp] + NADPH + H+ (R04964, EC 1.1.1.100). Catalysed by 3-oxoacyl-[acyl-carrier protein] reductase: fabG_2, fabG_3, fabG_4, ycdF_3, fabG_6, fabG_11.
(19) (3R)-3-Hydroxydodecanoyl-[acyl-carrier protein] <=> trans-Dodec-2-enoyl-[acp]. (3R)-3-Hydroxydodecanoyl-[acyl-carrier protein] <=> trans-Dodec-2-enoyl-[acp] + H2O (R04965, EC 4.2.1.59). Catalysed by 3-hydroxyacyl-[acyl-carrier-protein] dehydratase: fabZ_1, fabZ_2, fabZ_3, fabZ_4.
(20) trans-Dodec-2-enoyl-[acp] <=> Dodecanoyl-[acyl-carrier protein]. Dodecanoyl-[acyl-carrier protein] + NAD+ <=> trans-Dodec-2-enoyl-[acp] + NADH + H+ (R04724, EC 1.3.1.9). Catalysed by enoyl-[acyl-carrier protein] reductase I: fabI_1, fabI_2. Alternatively: Dodecanoyl-[acyl-carrier protein] + NADP+ <=> trans-Dodec-2-enoyl-[acp] + NADPH + H+ (R04725, EC 1.3.1.10). Catalysed by enoyl-[acyl-carrier protein] reductase I: fabI_1, fabI_2.
(21) Dodecanoyl-[acyl-carrier protein] + Malonyl-[acyl-carrier protein] => 3-Oxotetradecanoyl-[acp]. Dodecanoyl-[acyl-carrier protein] + Malonyl-[acyl-carrier protein] <=> 3-Oxotetradecanoyl-[acp] + CO2 + Acyl-carrier protein (R04726, EC 2.3.1.179). Catalysed by 3-oxoacyl-[acyl-carrier-protein] synthase II: fabF_1, fabF_2, fabF_3, fabF_4, fabF_5, fabF_6, fabF_7.
(22) 3-Oxotetradecanoyl-[acp] <=> (3R)-3-Hydroxytetradecanoyl-[acyl-carrier protein]. (3R)-3-Hydroxytetradecanoyl-[acyl-carrier protein] + NADP+ <=> 3-Oxotetradecanoyl-[acp] + NADPH + H+ (R04566, EC 1.1.1.100). Catalysed by 3-oxoacyl-[acyl-carrier protein] reductase: fabG_2, fabG_3, fabG_4, ycdF_3, fabG_6, fabG_11.
(23) (3R)-3-Hydroxytetradecanoyl-[acyl-carrier protein] <=> trans-Tetradec-2-enoyl-[acp]. (3R)-3-Hydroxytetradecanoyl-[acyl-carrier protein] <=> trans-Tetradec-2-enoyl-[acp] + H2O (R04568, EC 4.2.1.59). Catalysed by 3-hydroxyacyl-[acyl-carrier-protein] dehydratase: fabZ_1, fabZ_2, fabZ_3, fabZ_4.
(24) trans-Tetradec-2-enoyl-[acp] <=> Tetradecanoyl-[acp]. Tetradecanoyl-[acp] + NAD+ <=> trans-Tetradec-2-enoyl-[acp] + NADH + H+ (R04966, EC 1.3.1.9). Catalysed by enoyl-[acyl-carrier protein] reductase I: fabI_1, fabI_2. Alternatively: Tetradecanoyl-[acp] + NADP+ <=> trans-Tetradec-2-enoyl-[acp] + NADPH + H+ (R04967, EC 1.3.1.10). Catalysed by enoyl-[acyl-carrier protein] reductase I: fabI_1, fabI_2.
(25) Tetradecanoyl-[acp] + Malonyl-[acyl-carrier protein] => 3-Oxohexadecanoyl-[acp]. Tetradecanoyl-[acp] + Malonyl-[acyl-carrier protein] <=> 3-Oxohexadecanoyl-[acp] + CO2 + Acyl-carrier protein (R04968, EC 2.3.1.179). Catalysed by 3-oxoacyl-[acyl-carrier-protein] synthase II: fabF_1, fabF_2, fabF_3, fabF_4, fabF_5, fabF_6, fabF_7.
(26) 3-Oxohexadecanoyl-[acp] <=> (3R)-3-Hydroxypalmitoyl-[acyl-carrier protein]. (3R)-3-Hydroxypalmitoyl-[acyl-carrier protein] + NADP+ <=> 3-Oxohexadecanoyl-[acp] + NADPH + H+ (R04543, EC 1.1.1.100). Catalysed by 3-oxoacyl-[acyl-carrier protein] reductase: fabG_2, fabG_3, fabG_4, ycdF_3, fabG_6, fabG_11.
(27) (3R)-3-Hydroxypalmitoyl-[acyl-carrier protein] <=> trans-Hexadec-2-enoyl-[acp]. (3R)-3-Hydroxypalmitoyl-[acyl-carrier protein] <=> trans-Hexadec-2-enoyl-[acp] + H2O (R04544, EC 4.2.1.59). Catalysed by 3-hydroxyacyl-[acyl-carrier-protein] dehydratase: fabZ_1, fabZ_2, fabZ_3, fabZ_4.
(28) trans-Hexadec-2-enoyl-[acp] <=> Hexadecanoyl-[acp]. Hexadecanoyl-[acp] + NAD+ <=> trans-Hexadec-2-enoyl-[acp] + NADH + H+ (R04969, EC 1.3.1.9). Catalysed by enoyl-[acyl-carrier protein] reductase I: fabI_1, fabI_2. Alternatively: Hexadecanoyl-[acp] + NADP+ <=> trans-Hexadec-2-enoyl-[acp] + NADPH + H+ (R04970, EC 1.3.1.10). Catalysed by enoyl-[acyl-carrier protein] reductase I: fabI_1, fabI_2.

## Reaction sequence 2 (genes listed for only part of it)
(1) Acetyl-CoA <=> Malonyl-CoA. ATP + Acetyl-CoA + HCO3- <=> ADP + Orthophosphate + Malonyl-CoA (R00742, EC 6.4.1.2). Catalysed by acetyl-CoA carboxylase, biotin carboxylase subunit: accC (Mal52_35830); acetyl-CoA carboxylase carboxyl transferase subunit alpha: accA (Mal52_24530); acetyl-CoA carboxylase carboxyl transferase subunit beta: accD (Mal52_59470); acetyl-CoA carboxylase biotin carboxyl carrier protein: accB (Mal52_35840).
(2) Malonyl-CoA => Malonyl-[acyl-carrier protein]. Malonyl-CoA + Acyl-carrier protein <=> CoA + Malonyl-[acyl-carrier protein] (R01626, EC 2.3.1.39). Catalysed by [acyl-carrier-protein] S-malonyltransferase: fabD (Mal52_26570), pksC (Mal52_55000).
(3) From the substrate of step 1: Acetyl-CoA => Acetyl-[acyl-carrier protein]. Reaction R01624. No gene is listed for this step.
(4) Acetyl-[acyl-carrier protein] + Malonyl-[acyl-carrier protein] => Acetoacetyl-[acp]. Reaction R04355 (fabF_1, fabF_2, fabF_3, fabF_4, fabF_5, fabF_6, fabF_7), as in step 1 of reaction sequence 1.
* Alternative to steps 3-4: Acetyl-CoA + Malonyl-[acyl-carrier protein] => Acetoacetyl-[acp]. Acetyl-CoA + Malonyl-[acyl-carrier protein] <=> Acetoacetyl-[acp] + CoA + CO2 (R10707, EC 2.3.1.180). Catalysed by 3-oxoacyl-[acyl-carrier-protein] synthase III: fabH (Mal52_38310).

## Further reactions
* Hexadecanoic acid => Palmitoyl-CoA. ATP + Hexadecanoic acid + CoA <=> AMP + Palmitoyl-CoA + Diphosphate (R01280, EC 6.2.1.3). Catalysed by long-chain-fatty-acid---CoA ligase: lcfB_1 (Mal52_03930), lcfB_2 (Mal52_40870), Mal52_47120, lcfB_5 (Mal52_55250).
* Acyl-[acyl-carrier protein] + Malonyl-[acyl-carrier protein] => 3-Oxoacyl-[acyl-carrier protein]. Acyl-[acyl-carrier protein] + Malonyl-[acyl-carrier protein] <=> 3-Oxoacyl-[acyl-carrier protein] + CO2 + Acyl-carrier protein (R02768, EC 2.3.1.179). Catalysed by 3-oxoacyl-[acyl-carrier-protein] synthase II: fabF_1, fabF_2, fabF_3, fabF_4, fabF_5, fabF_6, fabF_7.
* 3-Oxoacyl-[acyl-carrier protein] <=> (3R)-3-Hydroxyacyl-[acyl-carrier protein]. (3R)-3-Hydroxyacyl-[acyl-carrier protein] + NADP+ <=> 3-Oxoacyl-[acyl-carrier protein] + NADPH + H+ (R02767, EC 1.1.1.100). Catalysed by 3-oxoacyl-[acyl-carrier protein] reductase: fabG_2, fabG_3, fabG_4, ycdF_3, fabG_6, fabG_11.
* (3R)-3-Hydroxyacyl-[acyl-carrier protein] <=> trans-2,3-Dehydroacyl-[acyl-carrier protein]. (3R)-3-Hydroxyacyl-[acyl-carrier protein] <=> trans-2,3-Dehydroacyl-[acyl-carrier protein] + H2O (R10208, EC 4.2.1.59). Catalysed by 3-hydroxyacyl-[acyl-carrier-protein] dehydratase: fabZ_1, fabZ_2, fabZ_3, fabZ_4.
* trans-2,3-Dehydroacyl-[acyl-carrier protein] <=> Acyl-[acyl-carrier protein]. Acyl-[acyl-carrier protein] + NAD+ <=> trans-2,3-Dehydroacyl-[acyl-carrier protein] + NADH + H+ (R01403, EC 1.3.1.9). Catalysed by enoyl-[acyl-carrier protein] reductase I: fabI_1, fabI_2.
* trans-2,3-Dehydroacyl-[acyl-carrier protein] <=> Acyl-[acyl-carrier protein]. Acyl-[acyl-carrier protein] + NADP+ <=> trans-2,3-Dehydroacyl-[acyl-carrier protein] + NADPH + H+ (R01404, EC 1.3.1.10). Catalysed by enoyl-[acyl-carrier protein] reductase I: fabI_1, fabI_2.
* Hexadecanoyl-[acp] + Malonyl-[acyl-carrier protein] => 3-Oxostearoyl-[acp]. Hexadecanoyl-[acp] + Malonyl-[acyl-carrier protein] <=> 3-Oxostearoyl-[acp] + Acyl-carrier protein + CO2 (R07762, EC 2.3.1.179). Catalysed by 3-oxoacyl-[acyl-carrier-protein] synthase II: fabF_1, fabF_2, fabF_3, fabF_4, fabF_5, fabF_6, fabF_7.
* 3-Oxostearoyl-[acp] <=> (3R)-3-Hydroxyoctadecanoyl-[acyl-carrier protein]. 3-Oxostearoyl-[acp] + NADPH + H+ <=> (3R)-3-Hydroxyoctadecanoyl-[acyl-carrier protein] + NADP+ (R07763, EC 1.1.1.100). Catalysed by 3-oxoacyl-[acyl-carrier protein] reductase: fabG_2, fabG_3, fabG_4, ycdF_3, fabG_6, fabG_11.
* (3R)-3-Hydroxyoctadecanoyl-[acyl-carrier protein] <=> (2E)-Octadecenoyl-[acp]. (3R)-3-Hydroxyoctadecanoyl-[acyl-carrier protein] <=> (2E)-Octadecenoyl-[acp] + H2O (R07764, EC 2.3.1.-, 4.2.1.-). Catalysed by 3-hydroxyacyl-[acyl-carrier-protein] dehydratase: fabZ_1, fabZ_2, fabZ_3, fabZ_4.
* (2E)-Octadecenoyl-[acp] <=> Octadecanoyl-[acyl-carrier protein]. (2E)-Octadecenoyl-[acp] + NADH + H+ <=> Octadecanoyl-[acyl-carrier protein] + NAD+ (R07765, EC 1.3.1.9). Catalysed by enoyl-[acyl-carrier protein] reductase I: fabI_1, fabI_2.
* Long-chain fatty acid => Long-chain acyl-CoA. ATP + Long-chain fatty acid + CoA <=> AMP + Diphosphate + Long-chain acyl-CoA (R00390, EC 6.2.1.3). Catalysed by long-chain-fatty-acid---CoA ligase: lcfB_1, lcfB_2, Mal52_47120, lcfB_5.

Name of this pathway: Fatty acid biosynthesis - Symmachiella dynata
KEGG pathway sdyn00061
Class: Metabolism > Lipid metabolism

## Modules complete in this genome
* beta-Oxidation, acyl-CoA synthesis (M00086)
* Fatty acid biosynthesis, initiation (M00082)
* Fatty acid biosynthesis, elongation (M00083)
